EMBL GEMs Oceanicella actignis CGMCC 1 10808: Arginine and proline metabolism
Organism: Oceanicella actignis CGMCC 1 10808
33 reactions and 27 genes.
The model file names no subsystems; reactions are grouped by the subsystem or pathway that their identifiers have in BiGG, VMH, KEGG or MetaCyc, so a group may be only a fragment of its pathway.

1. Acetylornithine deacetylase (ACODA), EC 3.5.1.16
   N2-Acetyl-L-ornithine + H2O -> Acetate + Ornithine  (cytosol)
   Genes: WP_083581458.1

2. Ornithine carbamoyltransferase (OCBT), EC 2.1.3.3
   Carbamoyl phosphate + Ornithine <-> L-Citrulline + H+ + Phosphate  (cytosol)
   Genes: WP_072746101.1

3. Argininosuccinate synthase (ARGSS), EC 6.3.4.5
   L-Aspartate + ATP + L-Citrulline -> AMP + N(omega)-(L-Arginino)succinate + H+ + Diphosphate  (cytosol)
   Genes: WP_072748033.1

4. Argininosuccinate lyase (ARGSL), EC 4.3.2.1
   N(omega)-(L-Arginino)succinate <-> L-Arginine + Fumarate  (cytosol)
   Genes: WP_091764119.1

5. Arginine decarboxylase (ARGDC), EC 4.1.1.19
   L-Arginine + H+ -> Agmatine + CO2  (cytosol)
   Genes: WP_072748125.1

6. Agmatinase (AGMT), EC 3.5.3.11
   Agmatine + H2O -> Putrescine + Urea  (cytosol)
   Genes: WP_091764234.1

7. Putrescine Transaminase (PTRCTA), EC 2.6.1.82
   2-Oxoglutarate + Putrescine -> 4-Aminobutanal + L-Glutamate  (cytosol)

8. Aminobutyraldehyde dehydrogenase (ABUTD), EC 1.2.1.3
   4-Aminobutanal + H2O + NAD+ -> 4-Aminobutanoate + 2 H+ + NADH  (cytosol)
   Genes: WP_072747003.1

9. 4-aminobutyrate transaminase (ABTA), EC 2.6.1.19
   4-Aminobutanoate + 2-Oxoglutarate -> L-Glutamate + Succinic semialdehyde  (cytosol)
   Genes: WP_072745910.1

10. N-acetylglutamate synthase (ACGS), EC 2.3.1.1
   Acetyl-CoA + L-Glutamate -> N-Acetyl-L-glutamate + CoA + H+  (cytosol)
   Genes: WP_083581412.1

11. Acetylglutamate kinase (ACGK), EC 2.7.2.8
   N-Acetyl-L-glutamate + ATP -> N-Acetyl-L-glutamyl 5-phosphate + ADP  (cytosol)
   Genes: WP_083581229.1

12. N-acetyl-g-glutamyl-phosphate reductase (AGPR), EC 1.2.1.38
   N-Acetyl-L-glutamate 5-semialdehyde + NADP+ + Phosphate <-> N-Acetyl-L-glutamyl 5-phosphate + H+ + NADPH  (cytosol)

13. Acetylornithine transaminase (ACOTA), EC 2.6.1.11
   N2-Acetyl-L-ornithine + 2-Oxoglutarate <-> N-Acetyl-L-glutamate 5-semialdehyde + L-Glutamate  (cytosol)
   Genes: WP_072745910.1

14. N-acetylornithine deacetylase (NACODA)
   N-Acetyl-L-glutamate 5-semialdehyde + H2O -> Acetate + L-Glutamate 5-semialdehyde  (cytosol)
   Genes: WP_083581458.1

15. L-glutamate 5-semialdehyde dehydratase (spontaneous) (G5SADs)
   L-Glutamate 5-semialdehyde -> 1-Pyrroline-5-carboxylate + H+ + H2O  (cytosol)
   Genes: none (spontaneous)

16. 1-pyrroline-5-carboxylate dehydrogenase (P5CD), EC 1.5.1.12
   1-Pyrroline-5-carboxylate + 2 H2O + NAD+ -> L-Glutamate + H+ + NADH  (cytosol)
   Genes: WP_072746980.1

17. Glutamate 5-kinase (GLU5K), EC 2.7.2.11
   ATP + L-Glutamate -> ADP + L-Glutamate 5-phosphate  (cytosol)
   Genes: WP_083581116.1

18. Glutamate-5-semialdehyde dehydrogenase (G5SD), EC 1.2.1.41
   L-Glutamate 5-phosphate + H+ + NADPH -> L-Glutamate 5-semialdehyde + NADP+ + Phosphate  (cytosol)
   Genes: WP_072746132.1

19. 2-keto-4-methylthiobutyrate transamination (UNK3), EC 2.6.1.5, 2.6.1.57
   L-Glutamate + 2-keto-4-methylthiobutyrate -> 2-Oxoglutarate + L-Methionine  (cytosol)
   Genes: WP_072747006.1

20. Ornithine transaminase (ORNTA), EC 2.6.1.13
   2-Oxoglutarate + Ornithine -> L-Glutamate + L-Glutamate 5-semialdehyde  (cytosol)
   Genes: WP_072745910.1

21. Pyrroline-5-carboxylate reductase (P5CR), EC 1.5.1.2
   1-Pyrroline-5-carboxylate + 2 H+ + NADPH -> NADP+ + L-Proline  (cytosol)
   Genes: WP_072747065.1

22. Proline dehydrogenase (PROD2), EC 1.5.99.8
   FAD + L-Proline -> 1-Pyrroline-5-carboxylate + FADH2 + H+  (cytosol)
   Genes: WP_072746980.1

23. Succinate-semialdehyde dehydrogenase (NAD) (SSALx), EC 1.2.1.24
   H2O + NAD+ + Succinic semialdehyde -> 2 H+ + NADH + Succinate  (cytosol)
   Genes: WP_072748152.1 or WP_083581406.1

24. Succinate-semialdehyde dehydrogenase (NADP) (SSALy), EC 1.2.1.79
   H2O + NADP+ + Succinic semialdehyde -> 2 H+ + NADPH + Succinate  (cytosol)
   Genes: WP_072745991.1 or WP_072748152.1 or WP_083581406.1

25. Spermidine synthase (SPMS), EC 2.5.1.16
   S-Adenosylmethioninamine + Putrescine -> 5-Methylthioadenosine + H+ + Spermidine  (cytosol)
   Genes: WP_072746414.1

26. 5  methylthioadenosine phosphorylase (MTAP), EC 2.4.2.28
   5-Methylthioadenosine + Phosphate -> Adenine + 5-Methylthio-5-deoxy-D-ribose 1-phosphate  (cytosol)

27. 5-methylthioribose-1-phosphate isomerase (MTRI), EC 5.3.1.23
   5-Methylthio-5-deoxy-D-ribose 1-phosphate <-> 5-Methylthio-5-deoxy-D-ribulose 1-phosphate  (cytosol)
   Genes: WP_072746508.1

28. 5-Methylthio-5-deoxy-D-ribulose 1-phosphate dehydratase (MDRPD), EC 4.2.1.109
   5-Methylthio-5-deoxy-D-ribulose 1-phosphate -> H2O + 2,3-diketo-5-methylthio-1-phosphopentane  (cytosol)

29. 2,3-diketo-5-methylthio-1-phosphopentane degradation reaction (DKMPPD)
   H2O + O2 + 2,3-diketo-5-methylthio-1-phosphopentane -> Formate + 2 H+ + Phosphate + 2-keto-4-methylthiobutyrate  (cytosol)

30. Ornithine Decarboxylase (ORNDC), EC 4.1.1.17
   H+ + Ornithine -> CO2 + Putrescine  (cytosol)
   Genes: WP_072746294.1

31. Adenosylmethionine decarboxylase (ADMDC), EC 4.1.1.50
   S-Adenosyl-L-methionine + H+ -> S-Adenosylmethioninamine + CO2  (cytosol)
   Genes: WP_072746412.1

32. Aminopeptidase (pro-gly) (AMPTASEPG)
   H2O + L-Prolinylglycine -> Glycine + L-Proline  (cytosol)
   Genes: WP_072745886.1 or WP_072746261.1 or WP_072747304.1

33. Carbamoyl-phosphate synthase (glutamine-hydrolysing) (CBPS), EC 6.3.5.5
   2 ATP + L-Glutamine + H2O + Bicarbonate -> 2 ADP + Carbamoyl phosphate + L-Glutamate + 2 H+ + Phosphate  (cytosol)
   Genes: WP_072747725.1 or WP_072748045.1 or (WP_072747725.1 and WP_072748045.1)